Ornithine biosynthesis

Organism: Marchantia polymorpha
Source: Plant Reactome R-MPO-1119539; GO: L-ornithine biosynthetic process (GO:0006592)

Inferred computationally, by protein orthology, from the curated rice pathway; names of forms and residue numbers follow that pathway's proteins.

Part of: Amino acid biosynthesis

Steps in order:

Reaction 1: L-Glu converts to NAcGlu
L-Glu + Ac-CoA => NAcGlu + CoA-SH
Location: plastid stroma
Enzyme or catalyst: Homologues of Aminoacid-N-acetyltransferase, L-glutamate N-acetyltransferase activity, acting on acetyl-CoA as donor (EC 2.3.1.1)
Where:
  L-Glu = L-glutamate(1-)
  Ac-CoA = acetyl-CoA(4-)
  NAcGlu = N-acetyl-L-glutamic acid
  CoA-SH = coenzyme A(4-)
  Homologues of Aminoacid-N-acetyltransferase = any of Mp5g02370, Mp4g13070
Followed by: step 2

Reaction 2: Conversion of NAcGlu to N-acetylglutamyl phosphate
NAcGlu + ATP => N-acetylglutamyl-phosphate + ADP
Location: plastid stroma
Enzyme or catalyst: Mp2g04140, acetylglutamate kinase activity (EC 2.7.2.8)
Where:
  N-acetylglutamyl-phosphate = N-acetyl-L-gamma-glutamyl phosphate
Followed by: step 3

Reaction 3: Conversion of N-acetylglutamyl phosphate to N-acetyl-L-glutamate-5-semialdehyde
N-acetylglutamyl-phosphate + NADPH => N-acetyl-L-glutamate 5-semialdehyde + NADP+ + Pi
Location: plastid stroma
Enzyme or catalyst: Mp1g08140, N-acetyl-gamma-glutamyl-phosphate reductase (NADP+) activity (EC 1.2.1.38)
Where:
  N-acetyl-L-glutamate 5-semialdehyde = 2-acetamido-5-oxopentanoic acid
Followed by: step 4

Reaction 4: Conversion of L-Glu to N-acetyl-L-ornithine
L-Glu + N-acetyl-L-glutamate 5-semialdehyde => N-acetyl-L-ornithine + 2OG
Location: plastid stroma
Enzyme or catalyst: Mp8g07290, aspartate-semialdehyde dehydrogenase (NADP+) activity (EC 1.2.1.11)
Where:
  N-acetyl-L-ornithine = N(2)-acetyl-L-ornithine
  2OG = 2-oxoglutarate(2-)
Followed by: step 5
Leads on, in another pathway, to: Synthesis of L-Ornithine catalyzed by acetyltransferase (in Arginine biosynthesis)

Reaction 5: Synthesis of L-Ornithine catalyzed by deacetylase
N-acetyl-L-ornithine + H2O => L-Orn + CH3COO-
Location: plastid stroma
Enzyme or catalyst: Mp8g06150, acetylornithine deacetylase activity (EC 3.5.1.16)
Where:
  L-Orn = L-ornithinium(1+)
  CH3COO- = acetic acid
Leads on, in another pathway, to: ornithine carbamoyltransferase (in Proline biosynthesis V (from arginine)); Conversion of L-Ornithine to L-citrulline (in Arginine biosynthesis); ornithine carbamoyltransferase (L-ornithine to L-citrulline) (in Citrulline biosynthesis)

Genes (6): Mp1g08140, Mp2g04140, Mp4g13070, Mp5g02370, Mp8g06150, Mp8g07290